Urate degradation in Deinococcus hopiensis KR-140

Class: Purine metabolism. Proteins placed by automatic annotation (unreviewed entries).

Sub-pathway: (S)-allantoin from urate
Step 1 of 3: factor independent urate hydroxylase (EC 1.7.3.3). Genes: SAMN00790413_05739 (A0A1W1UDE0)
  urate + O2 + H2O = 5-hydroxyisourate + H2O2 [RHEA:21368]
Step 3 of 3: 2-oxo-4-hydroxy-4-carboxy-5-ureidoimidazoline decarboxylase (EC 4.1.1.97). Genes: SAMN00790413_05738 (A0A1W1UD53)
  5-hydroxy-2-oxo-4-ureido-2,5-dihydro-1H-imidazole-5-carboxylate + H(+) = (S)-allantoin + CO2 [RHEA:26301]
